A KEGG organism pathway
Organism: Acidihalobacter aeolianus (Prokaryotes > Bacteria > other Gammaproteobacteria > Acidihalobacter)
The steps and any description are KEGG's general ones. This genome's genes are matched to them by orthology.

Reactions:
L-Aspartate => 4-Phospho-L-aspartate. ATP + L-Aspartate <=> ADP + 4-Phospho-L-aspartate (R00480, EC 2.7.2.4). Catalysed by aspartate kinase: BJI67_04175.
Sulfate => Adenylyl sulfate. ATP + Sulfate <=> Diphosphate + Adenylyl sulfate (R00529, EC 2.7.7.4). Catalysed by bifunctional enzyme CysN/CysC: BJI67_07015; sulfate adenylyltransferase subunit 2: BJI67_07010; sulfate adenylyltransferase: BJI67_00345, BJI67_08025.
Pyruvate + L-Aspartate 4-semialdehyde => (2S,4S)-4-Hydroxy-2,3,4,5-tetrahydrodipicolinate. L-Aspartate 4-semialdehyde + Pyruvate <=> (2S,4S)-4-Hydroxy-2,3,4,5-tetrahydrodipicolinate + H2O (R10147, EC 4.3.3.7). Catalysed by 4-hydroxy-tetrahydrodipicolinate synthase: BJI67_10975.
(2S,4S)-4-Hydroxy-2,3,4,5-tetrahydrodipicolinate => 2,3,4,5-Tetrahydrodipicolinate. 2,3,4,5-Tetrahydrodipicolinate + NAD+ + H2O <=> (2S,4S)-4-Hydroxy-2,3,4,5-tetrahydrodipicolinate + NADH + H+ (R04198, EC 1.17.1.8). Catalysed by 4-hydroxy-tetrahydrodipicolinate reductase: BJI67_09885.
(2S,4S)-4-Hydroxy-2,3,4,5-tetrahydrodipicolinate => 2,3,4,5-Tetrahydrodipicolinate. 2,3,4,5-Tetrahydrodipicolinate + NADP+ + H2O <=> (2S,4S)-4-Hydroxy-2,3,4,5-tetrahydrodipicolinate + NADPH + H+ (R04199, EC 1.17.1.8). Catalysed by 4-hydroxy-tetrahydrodipicolinate reductase: BJI67_09885.

Other genes on the map:
BJI67_10155: aspartate-semialdehyde dehydrogenase [K00133; EC 1.2.1.11]

Name of this pathway: Monobactam biosynthesis - Acidihalobacter aeolianus
KEGG pathway aaeo00261
Class: Metabolism > Biosynthesis of other secondary metabolites
